# Cellular respiration > oxidative phosphorylation > cytochrome c oxidase complex > accessory assembly components > membrane insertase component COX18/Oxa1

Organism: Zea mays
Source: MapMan bin assignment (MapMan store resource 537)

Genes assigned to this bin (2):
- LOC103630827 (mitochondrial inner membrane protein OXA1-like)
- LOC100382702 (Mitochondrial inner membrane protein OXA1)

Identifier: 2.4.5.3.6
Parent bin: Cellular respiration > oxidative phosphorylation > cytochrome c oxidase complex > accessory assembly components
